Organism: Musa acuminata
Source: MapMan bin assignment (PLAZA 5.0)

Genes assigned to this bin (2):
- Ma11_g22600
- Ma11_g22610

MapMan bin: Cell cycle organisation > mitosis and meiosis > meiotic recombination > meiotic double strand break initiation > meiotic topoisomerase-VI complex > component b/MTOP6b
Identifier: 13.3.5.2.1.2
Parent bin: Cell cycle organisation > mitosis and meiosis > meiotic recombination > meiotic double strand break initiation > meiotic topoisomerase-VI complex
